MapMan bin: Cytoskeleton organisation > microtubular network > microtubule Tubulin heterodimer formation > gamma-Tubulin Ring Complex (gamma-TuRC) > regulatory component GCP-WD/NEDD1
Species: Allium sativum
Database: MapMan bin assignment (PLAZA 5.0)
Identifier: 20.1.2.1.7
Parent bin: Cytoskeleton organisation > microtubular network > microtubule Tubulin heterodimer formation > gamma-Tubulin Ring Complex (gamma-TuRC)

Genes assigned to this bin (4):
Asa7G00779, Asa4G00923, Asa5G00570, Asa5G00571
